CDP-diacylglycerol biosynthesis in Muricaecibacterium torontonense

Class: Phospholipid metabolism. Proteins placed by automatic annotation (unreviewed entries).

Sub-pathway: CDP-diacylglycerol from sn-glycerol 3-phosphate
Step 3 of 3: phosphatidate cytidylyltransferase (EC 2.7.7.41). Genes: E5334_05335 (A0A4S2F092)
  a 1,2-diacyl-sn-glycero-3-phosphate + CTP + H(+) = a CDP-1,2-diacyl-sn-glycerol + diphosphate [RHEA:16229]
